Methionine Metabolism in Hydrobacter penzbergensis DSM 25353
Subsystem of EMBL GEMs Hydrobacter penzbergensis DSM 25353, a genome-scale metabolic model of Hydrobacter penzbergensis DSM 25353. It holds 21 reactions and 15 genes.
The model file names no subsystems; reactions are grouped by the subsystem or pathway that their identifiers have in BiGG, VMH, KEGG or MetaCyc, so a group may be only a fragment of its pathway.

- Acetyl-CoA + L-Homoserine ⇌ CoA + O Acetyl L homoserine in the cytosol. Homoserine O trans acetylase (EC 2.3.1.31), encoded by WP_092721781.1.
- Hydrogen sulfide + O Acetyl L homoserine → Acetate + H+ + L-Homocysteine in the cytosol. O acetylhomoserine  thiol  lyase (EC 2.5.1.49), encoded by WP_092722042.1.
- S-Adenosyl-L-homocysteine + H2O ⇌ Adenosine + L-Homocysteine in the cytosol. Adenosylhomocysteinase (EC 3.3.1.1), encoded by WP_092721225.1.
- L-Homocysteine + L-Serine → L-Cystathionine + H2O in the cytosol. Cystathionine beta synthase (EC 4.2.1.22), encoded by WP_092721342.1.
- L-Cystathionine + H2O → 2-Oxobutanoate + L-Cysteine + Ammonium in the cytosol. Cystathionine g lyase (EC 4.4.1.1), encoded by WP_092722042.1.
- L-Cysteine + O Acetyl L homoserine → Acetate + L-Cystathionine + H+ in the cytosol. Metb1 (EC 2.5.1.48), encoded by WP_092722042.1 or WP_092723800.1.
- L-Cystathionine + H2O → L-Homocysteine + Ammonium + Pyruvate in the cytosol. Cystathionine b-lyase (EC 4.4.1.8), encoded by WP_092726246.1.
- 5-Methyltetrahydrofolate + L-Homocysteine → H+ + L-Methionine + 5,6,7,8-Tetrahydrofolate in the cytosol. Methionine synthase (EC 2.1.1.13), encoded by WP_092722615.1.
- ATP + H2O + L-Methionine → S-Adenosyl-L-methionine + Phosphate + Diphosphate in the cytosol. Methionine adenosyltransferase (EC 2.5.1.6), encoded by WP_026770385.1.
- S-Adenosyl-L-methionine + Cytosine ⇌ S-Adenosyl-L-homocysteine + H+ + 5-Methylcytosine in the cytosol. Cytosine 5 methyltransferase (EC 2.1.1.37), no gene assigned.
- S-Adenosyl-L-homocysteine + H2O → Adenine + S-Ribosyl-L-homocysteine in the cytosol. S-adenosylhomocysteine nucleosidase (EC 3.2.2.9), encoded by WP_092723965.1.
- H2O + L-Methionine → 2-Oxobutanoate + Ammonium + Methanethiol in the cytosol. Methionine g lyase (EC 4.4.1.11), encoded by WP_092721976.1 or WP_092722104.1.
- Hydrogen peroxide + L-Methionine → H2O + L-Methionine Sulfoxide in the cytosol. Methionine oxidation (spontaneous), spontaneous (no gene).
- L-Methionine Sulfoxide + Reduced thioredoxin → H2O + L-Methionine + Oxidized thioredoxin in the cytosol. L-methionine-S-oxide reductase (EC 1.8.4.14), encoded by WP_092725341.1.
- Hydrogen peroxide + L-Methionine → H2O + L-methionine-R-sulfoxide in the cytosol. Methionine oxidation 2 (spontaneous), spontaneous (no gene).
- L-methionine-R-sulfoxide + Reduced thioredoxin → H2O + L-Methionine + Oxidized thioredoxin in the cytosol. L-methionine-R-sulfoxide reductase (EC 1.8.4.14), encoded by WP_092725341.1 or WP_092725779.1 or (WP_092725779.1 and WP_092726003.1) or (WP_092725779.1 and WP_092726437.1).
- 5-Methyltetrahydrofolate + L-Homocysteine → L-Methionine + 5,6,7,8-Tetrahydrofolate in the cytosol. METS (EC 2.1.1.13), encoded by WP_092722615.1.
- L-Cysteine + O-Succinyl-L-homoserine → L-Cystathionine + H+ + Succinate in the cytosol. O-succinylhomoserine lyase (L-cysteine) (EC 2.5.1.48), encoded by WP_092722042.1 or WP_092723800.1 or (WP_092721976.1 and WP_092726246.1).
- L-Homoserine + Succinyl-CoA → CoA + O-Succinyl-L-homoserine in the cytosol. Homoserine O-succinyltransferase (EC 2.3.1.46), no gene assigned.
- Hydrogen sulfide + O-Succinyl-L-homoserine → H+ + L-Homocysteine + Succinate in the cytosol. O-succinylhomoserine lyase (H2S) (EC 2.5.1.48), encoded by WP_092722042.1 or WP_092723800.1.
- H2O + O-Succinyl-L-homoserine → 2-Oxobutanoate + H+ + Ammonium + Succinate in the cytosol. O succinylhomoserine lyase  elimination   reversible (EC 4.2.99.9), encoded by WP_092722042.1 or WP_092723800.1 or WP_092726246.1 or (WP_092721976.1 and WP_092726246.1).